Pathway: Pyrimidine metabolism - Scedosporium apiospermum
KEGG pathway sapo00240
Organism: Scedosporium apiospermum (Eukaryotes > Fungi > Ascomycetes > Sordariomycetes)
Genes are placed on KEGG's reference pathway by orthology. The organism may not use every step.
Class: Metabolism > Nucleotide metabolism

Pyrimidine deoxyribonucleotide biosynthesis, UDP => dTTP (module M00938, complete in this genome):
(1) UDP => dUDP. dUDP + Thioredoxin disulfide + H2O <=> Thioredoxin + UDP (R02018, EC 1.17.4.1). Catalysed by ribonucleoside-diphosphate reductase subunit M1: SAPIO_CDS0250; ribonucleoside-diphosphate reductase subunit M2: SAPIO_CDS6004.
(2) dUDP <=> dUTP. ATP + dUDP <=> ADP + dUTP (R02331, EC 2.7.4.6). Catalysed by nucleoside-diphosphate kinase: SAPIO_CDS8842.
(3) dUTP => dUMP. dUTP + H2O <=> dUMP + Diphosphate (R02100, EC 3.6.1.23). Catalysed by dUTP diphosphatase: SAPIO_CDS3142.
(4) dUMP => dTMP. dUMP + 5,10-Methylenetetrahydrofolate <=> Dihydrofolate + dTMP (R02101, EC 2.1.1.45). Catalysed by thymidylate synthase: SAPIO_CDS7543.
(5) dTMP => dTDP. ATP + dTMP <=> ADP + dTDP (R02094, EC 2.7.4.9). Catalysed by dTMP kinase: SAPIO_CDS8352.
(6) dTDP <=> dTTP. ATP + dTDP <=> ADP + dTTP (R02093, EC 2.7.4.6). Catalysed by nucleoside-diphosphate kinase: SAPIO_CDS8842.

Pyrimidine ribonucleotide biosynthesis, UMP => UDP/UTP,CDP/CTP (module M00052, complete in this genome):
(1) UMP <=> UDP. ATP + UMP <=> ADP + UDP (R00158, EC 2.7.4.14). Catalysed by UMP-CMP kinase: SAPIO_CDS3362.
(2) UDP <=> UTP. ATP + UDP <=> ADP + UTP (R00156, EC 2.7.4.6). Catalysed by nucleoside-diphosphate kinase: SAPIO_CDS8842.
(3) UTP => CTP. ATP + UTP + Ammonia <=> ADP + Orthophosphate + CTP (R00571, EC 6.3.4.2). Catalysed by CTP synthase: SAPIO_CDS4944. Alternatively: ATP + UTP + L-Glutamine + H2O <=> ADP + Orthophosphate + CTP + L-Glutamate (R00573, EC 6.3.4.2). Catalysed by CTP synthase: SAPIO_CDS4944.
(4) CTP <=> CDP. ATP + CDP <=> ADP + CTP (R00570, EC 2.7.4.6). Catalysed by nucleoside-diphosphate kinase: SAPIO_CDS8842.

Deoxyribonucleotide biosynthesis, ADP/GDP/CDP/UDP => dATP/dGTP/dCTP/dUTP (module M00053, complete in this genome):
(1) ADP => dADP. dADP + Thioredoxin disulfide + H2O <=> Thioredoxin + ADP (R02017, EC 1.17.4.1). Catalysed by ribonucleoside-diphosphate reductase subunit M1: SAPIO_CDS0250; ribonucleoside-diphosphate reductase subunit M2: SAPIO_CDS6004.
(2) dADP => dATP. ATP + dADP <=> ADP + dATP (R01137, EC 2.7.4.6). Catalysed by nucleoside-diphosphate kinase: SAPIO_CDS8842.
(3) New starting compound: GDP => dGDP. dGDP + Thioredoxin disulfide + H2O <=> GDP + Thioredoxin (R02019, EC 1.17.4.1). Catalysed by ribonucleoside-diphosphate reductase subunit M1: SAPIO_CDS0250; ribonucleoside-diphosphate reductase subunit M2: SAPIO_CDS6004.
(4) dGDP => dGTP. ATP + dGDP <=> ADP + dGTP (R01857, EC 2.7.4.6). Catalysed by nucleoside-diphosphate kinase: SAPIO_CDS8842.
(5) New starting compound: CDP => dCDP. dCDP + Thioredoxin disulfide + H2O <=> Thioredoxin + CDP (R02024, EC 1.17.4.1). Catalysed by ribonucleoside-diphosphate reductase subunit M1: SAPIO_CDS0250; ribonucleoside-diphosphate reductase subunit M2: SAPIO_CDS6004.
(6) dCDP <=> dCTP. ATP + dCDP <=> ADP + dCTP (R02326, EC 2.7.4.6). Catalysed by nucleoside-diphosphate kinase: SAPIO_CDS8842.
(7) New starting compound: UDP => dUDP. Reaction R02018 (SAPIO_CDS0250, SAPIO_CDS6004), as in step 1 of module M00938.
(8) dUDP <=> dUTP. Reaction R02331 (SAPIO_CDS8842), as in step 2 of module M00938.

Further reactions:
L-Glutamine => Carbamoyl phosphate. 2 ATP + L-Glutamine + HCO3- + H2O <=> 2 ADP + Orthophosphate + L-Glutamate + Carbamoyl phosphate (R00575, EC 6.3.5.5). Catalysed by carbamoyl-phosphate synthase large subunit: SAPIO_CDS3402; carbamoyl-phosphate synthase small subunit: SAPIO_CDS7296; carbamoyl-phosphate synthase / aspartate carbamoyltransferase: SAPIO_CDS7513.
Carbamoyl phosphate => N-Carbamoyl-L-aspartate. Carbamoyl phosphate + L-Aspartate <=> Orthophosphate + N-Carbamoyl-L-aspartate (R01397, EC 2.1.3.2). Catalysed by carbamoyl-phosphate synthase / aspartate carbamoyltransferase: SAPIO_CDS7513.
N-Carbamoyl-L-aspartate <=> (S)-Dihydroorotate. (S)-Dihydroorotate + H2O <=> N-Carbamoyl-L-aspartate (R01993, EC 3.5.2.3). Catalysed by dihydroorotase: SAPIO_CDS5278.
3-Oxopropanoate => 3-Hydroxypropanoate. 3-Hydroxypropanoate + NADP+ <=> 3-Oxopropanoate + NADPH + H+ (R09289, EC 1.1.1.-). Catalysed by 3-hydroxy acid dehydrogenase / malonic semialdehyde reductase: SAPIO_CDS2407, SAPIO_CDS9300.
Uracil => UMP. UMP + Diphosphate <=> Uracil + 5-Phospho-alpha-D-ribose 1-diphosphate (R00966, EC 2.4.2.9). Catalysed by uracil phosphoribosyltransferase: SAPIO_CDS2147.
Uridine => UMP. ATP + Uridine <=> ADP + UMP (R00964, EC 2.7.1.48). Catalysed by uridine kinase: SAPIO_CDS9779.
Uracil <=> Pseudouridine 5'-phosphate. Uracil + D-Ribose 5-phosphate <=> Pseudouridine 5'-phosphate + H2O (R01055, EC 4.2.1.70). Catalysed by pseudouridylate synthase / pseudouridine kinase: SAPIO_CDS3390.
Uridine => UMP. UTP + Uridine <=> UDP + UMP (R00967). Catalysed by uridine kinase: SAPIO_CDS9779.
Uridine => UMP. GTP + Uridine <=> GDP + UMP (R00968, EC 2.7.1.48). Catalysed by uridine kinase: SAPIO_CDS9779.
Uridine => UMP. ITP + Uridine <=> IDP + UMP (R00970). Catalysed by uridine kinase: SAPIO_CDS9779.
Uridine => Uracil. Uridine + H2O <=> Uracil + D-Ribose (R01080, EC 3.2.2.3). Catalysed by uridine nucleosidase: SAPIO_CDS0738.
Uridine => UMP. dGTP + Uridine <=> dGDP + UMP (R01880). Catalysed by uridine kinase: SAPIO_CDS9779.
Uridine => UMP. dTTP + Uridine <=> dTDP + UMP (R02097). Catalysed by uridine kinase: SAPIO_CDS9779.
Uridine => UMP. dCTP + Uridine <=> dCDP + UMP (R02327). Catalysed by uridine kinase: SAPIO_CDS9779.
Uridine => UMP. dUTP + Uridine <=> dUDP + UMP (R02332). Catalysed by uridine kinase: SAPIO_CDS9779.
UDP => UMP. UDP + H2O <=> UMP + Orthophosphate (R00155, EC 3.6.1.5). Catalysed by Golgi apyrase: SAPIO_CDS0867.
dUMP => dUDP. ATP + dUMP <=> ADP + dUDP (R02098, EC 2.7.4.9). Catalysed by dTMP kinase: SAPIO_CDS8352.
dTDP => dTMP. dTDP + H2O <=> dTMP + Orthophosphate (R02092, EC 3.6.1.5). Catalysed by Golgi apyrase: SAPIO_CDS0867.
dTTP => dTDP. dTTP + H2O <=> dTDP + Orthophosphate (R02095, EC 3.6.1.5). Catalysed by Golgi apyrase: SAPIO_CDS0867.
dTTP => dTMP. dTTP + H2O <=> dTMP + Diphosphate (R11323, EC 3.6.1.-). Catalysed by nucleoside triphosphate pyrophosphatase: SAPIO_CDS5480.
UTP => UDP. UTP + H2O <=> UDP + Orthophosphate (R00159, EC 3.6.1.5). Catalysed by Golgi apyrase: SAPIO_CDS0867.
UTP => UMP. UTP + H2O <=> UMP + Diphosphate (R00662, EC 3.6.1.-). Catalysed by nucleoside triphosphate pyrophosphatase: SAPIO_CDS5480.
CTP => CMP. CTP + H2O <=> CMP + Diphosphate (R00515, EC 3.6.1.-). Catalysed by nucleoside triphosphate pyrophosphatase: SAPIO_CDS5480.
Cytidine => CMP. ATP + Cytidine <=> ADP + CMP (R00513, EC 2.7.1.48). Catalysed by uridine kinase: SAPIO_CDS9779.
Cytidine => CMP. UTP + Cytidine <=> UDP + CMP (R00516). Catalysed by uridine kinase: SAPIO_CDS9779.
CMP <=> CDP. ATP + CMP <=> ADP + CDP (R00512, EC 2.7.4.14). Catalysed by UMP-CMP kinase: SAPIO_CDS3362.
CDP => CMP. CDP + H2O <=> CMP + Orthophosphate (R00514, EC 3.6.1.5). Catalysed by Golgi apyrase: SAPIO_CDS0867.
dCMP => dUMP. dCMP + H2O <=> dUMP + Ammonia (R01663, EC 3.5.4.12). Catalysed by dCMP deaminase: SAPIO_CDS2631.
dCMP <=> dCDP. ATP + dCMP <=> ADP + dCDP (R01665, EC 2.7.4.14). Catalysed by UMP-CMP kinase: SAPIO_CDS3362.
2'-Deoxy-5-hydroxymethylcytidine-5'-diphosphate => 2'-Deoxy-5-hydroxymethylcytidine-5'-triphosphate. 2'-Deoxy-5-hydroxymethylcytidine-5'-diphosphate + ATP <=> 2'-Deoxy-5-hydroxymethylcytidine-5'-triphosphate + ADP (R00139, EC 2.7.4.6). Catalysed by nucleoside-diphosphate kinase: SAPIO_CDS8842.
Deoxycytidine => Deoxyuridine. Deoxycytidine + H2O <=> Deoxyuridine + Ammonia (R02485, EC 3.5.4.5). Catalysed by cytidine deaminase: SAPIO_CDS3102.
Cytidine => CMP. GTP + Cytidine <=> GDP + CMP (R00517, EC 2.7.1.48). Catalysed by uridine kinase: SAPIO_CDS9779.
Cytidine => CMP. dATP + Cytidine <=> dADP + CMP (R01548). Catalysed by uridine kinase: SAPIO_CDS9779.
Cytidine => Uridine. Cytidine + H2O <=> Uridine + Ammonia (R01878, EC 3.5.4.5). Catalysed by cytidine deaminase: SAPIO_CDS3102.
Cytidine => CMP. dGTP + Cytidine <=> dGDP + CMP (R02091). Catalysed by uridine kinase: SAPIO_CDS9779.
Cytidine => CMP. dCTP + Cytidine <=> dCDP + CMP (R02371). Catalysed by uridine kinase: SAPIO_CDS9779.
Cytidine => CMP. dUTP + Cytidine <=> dUDP + CMP (R02372). Catalysed by uridine kinase: SAPIO_CDS9779.
CTP => CDP. CTP + H2O <=> CDP + Orthophosphate (R00569, EC 3.6.1.5). Catalysed by Golgi apyrase: SAPIO_CDS0867.
Pseudouridine => Pseudouridine 5'-phosphate. ATP + Pseudouridine <=> ADP + Pseudouridine 5'-phosphate (R03315, EC 2.7.1.83). Catalysed by pseudouridylate synthase / pseudouridine kinase: SAPIO_CDS3390.

Modules complete in this genome:
Pyrimidine ribonucleotide biosynthesis, UMP => UDP/UTP,CDP/CTP (M00052)
Deoxyribonucleotide biosynthesis, ADP/GDP/CDP/UDP => dATP/dGTP/dCTP/dUTP (M00053)
Pyrimidine deoxyribonucleotide biosynthesis, UDP => dTTP (M00938)
